Organism: Mus musculus (translated from human by orthology)

Regulation collected from pathway and interaction resources:
Binding partners, no direction known: Lage3 [HINT, HuRI, IntAct; PMID 31481669, 33961781, 32296183]

Target: Gon7
Identifier: P0C8B4
Protein name: EKC/KEOPS complex subunit GON7